One subsystem of Gut microbiome atlas model msp_0739c, a genome-scale metabolic model of Prevotella timonensis (metagenomic species pangenome msp_0739c): 5 reactions.
The model file names no subsystems; reactions are grouped by the subsystem or pathway that their identifiers have in BiGG, VMH, KEGG or MetaCyc, so a group may be only a fragment of its pathway.

1. myo-Inositol 4-phosphate phosphahydrolase, EC 3.1.3.25
   H2O + Inositol 4-phosphate → Phosphate + H+ + L-Inositol  (cytosol)

2. myo-Inositol-hexakisphosphate 3-phosphohydrolase, EC 3.1.3.8, 3.1.3.62
   H2O + Phytate → Phosphate + H+ + Inositol 1,2,4,5,6-pentakisphosphate  (cytosol)

3. 1-Phosphatidyl-D-myo-inositol inositolphosphohydrolase, EC 3.1.4.3, 4.6.1.13
   H2O + 1-Phosphatidyl-myo-inositol → Inositol 1-phosphate + 1,2-Diacyl-sn-glycerol  (cytosol)

4. myo-Inositol 1-phosphate phosphahydrolase, EC 3.1.3.25
   H2O + Inositol 1-phosphate → Phosphate + H+ + L-Inositol  (cytosol)

5. ATP:1-Phosphatidyl-1D-myo-inositol 4-phosphotransferase, EC 2.7.1.67
   ATP + 1-Phosphatidyl-myo-inositol → ADP + Phosphatidylinositol 4-phosphate  (cytosol)

Subsystem: Inositol phosphate metabolism